A KEGG organism pathway
Organism: Bisgaardia hudsonensis (Prokaryotes > Bacteria > other Gammaproteobacteria > Bisgaardia)
Projected from a reference pathway through KEGG orthologs, so not all of it need apply to this organism.

Reaction sequence 1
1. Nitrate => Nitrite. Nitrite + Acceptor + H2O <=> Nitrate + Reduced acceptor (R00798, EC 1.7.99.-). Catalysed by nitrate reductase (cytochrome): A6A11_09110; nitrate reductase (cytochrome), electron transfer subunit: A6A11_09125. Alternatively: 2 Ferrocytochrome + Nitrate <=> 2 Ferricytochrome + Nitrite + H2O (R03071, EC 1.9.6.1). Catalysed by nitrate reductase (cytochrome): A6A11_09110.
2. Nitrite => Ammonia. Ammonia + 2 H2O + 6 Ferricytochrome c <=> Nitrite + 6 Ferrocytochrome c + 6 H+ (R05712, EC 1.7.2.2). Catalysed by nitrite reductase (cytochrome c-552): nitrite reductase (cytochrome (A6A11_07550).

Further reactions
  Ammonia => L-Glutamine. ATP + L-Glutamate + Ammonia <=> ADP + Orthophosphate + L-Glutamine (R00253, EC 6.3.1.2). Catalysed by glutamine synthetase: A6A11_02680.
  L-Glutamate <=> Ammonia. L-Glutamate + NADP+ + H2O <=> 2-Oxoglutarate + Ammonia + NADPH + H+ (R00248, EC 1.4.1.4). Catalysed by glutamate dehydrogenase (NADP+): A6A11_01530.
  CO2 => HCO3-. HCO3- + H+ <=> CO2 + H2O (R10092, EC 4.2.1.1). Catalysed by carbonic anhydrase: A6A11_05030.

This pathway is Nitrogen metabolism - Bisgaardia hudsonensis.
KEGG pathway bhud00910
Class: Metabolism > Energy metabolism

The biological process of the nitrogen cycle is a complex interplay among different microorganisms catalyzing different reactions, where nitrogen is found in various oxidation states ranging from +5 in nitrate to -3 in ammonia. The core nitrogen cycle involves four reduction pathways and two oxidation pathways. Nitrogen fixation is the process of reducing atmospheric molecular nitrogen to ammonia, a biologically useful reduced form incorporated into amino acids and other vital compounds. The ability of fixing atmospheric nitrogen by the nitrogenase enzyme complex is present in restricted prokaryotes (diazotrophs). The other reduction pathways are assimilatory nitrate reduction and dissimilatory nitrate reduction both for conversion to ammonia, and denitrification. Denitrification is a respiration in which nitrate or nitrite is reduced as a terminal electron acceptor under low oxygen or anoxic conditions, producing gaseous nitrogen compounds (N2, NO and N2O) to the atmosphere. The two oxidation pathways are nitrification and anaerobic ammonium oxidation (anammox). Nitrification is the oxidation of ammonia (NH3) with oxygen into nitrite followed by the oxidation of nitrite into nitrate. The first step is performed by ammonia-oxidizing microorganisms (e.g., Nitrosomonas and Nitrosococcus) and the second step by nitrite-oxidizing microorganisms (e.g., Nitrobacter). Anammox is a biochemical process of oxidizing ammonium (NH4+) into dinitrogen gas (N2) using nitrite as an electron acceptor. It occurs in the anammoxosome, a membrane bound compartment inside the cytoplasm, of anammox bacteria (e.g., Planctomycetes).
